(R)-pantothenate biosynthesis in Peribacillus glennii

Class: Cofactor biosynthesis. Proteins placed by automatic annotation (unreviewed entries).

Sub-pathway: (R)-pantoate from 3-methyl-2-oxobutanoate
Step 1 of 2: 3-methyl-2-oxobutanoate hydroxymethyltransferase (EC 2.1.2.11). Genes: panB (D0466_06445, A0A372LGU8)
  (6R)-5,10-methylene-5,6,7,8-tetrahydrofolate + 3-methyl-2-oxobutanoate + H2O = 2-dehydropantoate + (6S)-5,6,7,8-tetrahydrofolate [RHEA:11824]
Step 2 of 2: 2-dehydropantoate 2-reductase (EC 1.1.1.169). Genes: D0466_13170 (A0A372LAX8), D0466_11600 (A0A372LC05), D0466_02295 (A0A372LGN7)
  (R)-pantoate + NADP(+) = 2-dehydropantoate + NADPH + H(+) [RHEA:16233]

Sub-pathway: beta-alanine from L-aspartate
Step 1 of 1: aspartate 1-decarboxylase (EC 4.1.1.11). Genes: panD (D0466_06435, A0A372LGT9)
  L-aspartate + H(+) = beta-alanine + CO2 [RHEA:19497]

Sub-pathway: (R)-pantothenate from (R)-pantoate and beta-alanine
Step 1 of 1: pantoate--beta-alanine ligase (AMP-forming) (EC 6.3.2.1). Genes: panC (D0466_06440, A0A372LIQ4)
  (R)-pantoate + beta-alanine + ATP = (R)-pantothenate + AMP + diphosphate + H(+) [RHEA:10912]
